Organism: Canis lupus familiaris
Source: Rat Genome Database Pathway Ontology annotations
Evidence codes: ISO sequence orthology

Genes annotated directly: ISO from SMPDB (59):
ABCC8, ABCC9, ADRB1, AGTR1, ALG10, ATP1A1, ATP1A3, ATP1A4, ATP1B1, ATP1B2, ATP1B3, ATP1B4, ATP2A2, CACNA1C, CACNA1G, CACNA1H, CACNA2D2, CACNB1, CALM1, CHRM2, DLG1, FXYD2, HCN4, ITPR1, KCNA5,
KCND3, KCNE1, KCNE2, KCNH2, KCNIP2, KCNJ11, KCNJ2, KCNJ3, KCNJ4, KCNJ5, KCNJ8, KCNK1, KCNQ1, MYLK, PLCB1, PLN, PRKACA, PRKAR1A, RYR2, SCN5A, SLC8A1, SNTA1, SNTB1, SNTB2, TNNC1,
TNNC2, TNNI1, TNNI2, TNNI3, TNNT1, TNNT2, TNNT3, TPM1, TPM2

Pathway: ibutilide pharmacodynamics pathway
The pathway of ibutilide-target interaction and of the biochemical or physiological responses to drug. The drug is an antiarrhythmic agent. Genetic variations can cause differences in the response of the organism to the drug.
Identifier: PW:0001990
Parent terms: is a ibutilide drug pathway
